A KEGG organism pathway
Organism: Clostridium cellulovorans (Prokaryotes > Bacteria > Clostridia > Clostridium)
Derived from the reference map by orthology, which does not show that the pathway is active here.

## Genes
Clocel_2847: secretion protein HlyD family protein [K11003]
Clocel_2848: type I secretion system ATPase [K11004]
Clocel_2075: protein-export membrane protein SecD [K03072]
Clocel_2074: protein-export membrane protein SecF [K03074]
Clocel_3747: preprotein translocase, SecE subunit [K03073]
Clocel_0731: preprotein translocase, SecG subunit [K03075]
Clocel_3713: preprotein translocase, SecY subunit [K03076]
Clocel_2079: preprotein translocase, YajC subunit [K03210]
Clocel_4386: membrane protein insertase, YidC/Oxa1 family [K03217]
Clocel_3035: preprotein translocase, SecA subunit [K03070; EC 7.4.2.8]
Clocel_1900: signal recognition particle-docking protein FtsY [K03110]
Clocel_1902: signal recognition particle protein [K03106; EC 3.6.5.4]
Clocel_2342: TRAG family protein [K03205; EC 7.4.2.8]

Name of this pathway: Bacterial secretion system - Clostridium cellulovorans
KEGG pathway ccb03070
Class: Environmental Information Processing > Membrane transport

Gram-negative bacteria secrete a wide range of proteins whose functions include biogenesis of organelles, such as pilli and flagella, nutrient acquisition, virulence, and efflux of drugs and other toxins. Six distinct secretion systems have been shown to mediate protein export through the inner and outer membranes of Gram-negative bacteria. These pathways are highly conserved throughout the Gram-negative bacterial species. In Gram-positive bacteria, secreted proteins are commonly translocated across the single membrane by the Sec pathway or the two-arginine (Tat) pathway.
